Pantothenate biosynthesis I

Organism: Triticum aestivum
Source: Plant Reactome R-TAE-1119496; GO: pantothenate biosynthetic process (GO:0015940)

Inferred computationally, by protein orthology, from the curated rice pathway; names of forms and residue numbers follow that pathway's proteins.

Parent pathway: Cofactor biosyntheses

Steps (the source gives no order):

Step 1. Branched-chain amino acid aminotransferase
2OG + L-Val => KIV + L-Glu
Takes place in: cytosol
Catalysed by: branched-chain-amino-acid transaminase, branched-chain-amino-acid:2-oxoglutarate transaminase activity (EC 2.6.1.42)
Where:
  2OG = 2-oxoglutarate(2-)
  L-Val = L-valine zwitterion
  KIV = 3-methyl-2-oxobutanoate
  L-Glu = L-glutamate(1-)
  branched-chain-amino-acid transaminase = any of Homologues of cytokinin-O-glucosyltransferase 2 (LOC_OS04G25800.1), Homologues of aminotransferase domain containing protein (LOC_OS04G47190.1), Homologues of aminotransferase domain containing protein (LOC_OS03G01600.1)
  Homologues of cytokinin-O-glucosyltransferase 2 (LOC_OS04G25800.1) = any of TraesCS1B02G222500, TraesCS1A02G208500, LOC123181598
  Homologues of aminotransferase domain containing protein (LOC_OS04G47190.1) = any of LOC123054197, LOC123190088, LOC123046344
  Homologues of aminotransferase domain containing protein (LOC_OS03G01600.1) = any of LOC123093865, LOC123099089, LOC123106048
Follows, from another pathway: dihydroxy-acid dehydratase (in Valine biosynthesis)

Step 2. Pantoate--beta-alanine ligase
L-pantoate + b-Ala + ATP => PanK + PPi + AMP
Takes place in: cytosol
Catalysed by: Homologues of pantoate--beta-alanine ligase (LOC_OS03G63490.1), pantoate-beta-alanine ligase activity (EC 6.3.2.1)
Where:
  L-pantoate = (R)-pantoate
  b-Ala = beta-alanine zwitterion
  PanK = (R)-pantothenate
  Homologues of pantoate--beta-alanine ligase (LOC_OS03G63490.1) = any of LOC123087560, LOC123123868, LOC123114370
Leads on, in another pathway, to: Pantothenate kinase (in Pantothenate and coenzyme A biosynthesis III)

Genes (12): LOC123046344, LOC123054197, LOC123087560, LOC123093865, LOC123099089, LOC123106048, LOC123114370, LOC123123868, LOC123181598, LOC123190088, TraesCS1A02G208500, TraesCS1B02G222500